One subsystem of EMBL GEMs Sphingomonas azotifigens NBRC 15497, a genome-scale metabolic model of Sphingomonas azotifigens NBRC 15497: 5 reactions and 5 genes.
The model file names no subsystems; reactions are grouped by the subsystem or pathway that their identifiers have in BiGG, VMH, KEGG or MetaCyc, so a group may be only a fragment of its pathway.

- 3-(4-Hydroxyphenyl)pyruvate + O2 => CO2 + Homogentisate in the cytosol. 4 Hydroxyphenylpyruvateoxygen oxidoreductase (EC 1.13.11.27), encoded by WP_084580702.1.
- O2 + Homogentisate => H+ + 4 Maleylacetoacetate in the cytosol. Homogentisateoxygen 1 2 oxidoreductase  decyclizing (EC 1.13.11.5), encoded by WP_084580700.1.
- 4 Maleylacetoacetate => 4 Fumarylacetoacetate in the cytosol. Maleylacetoacetate isomerase (EC 5.2.1.2), encoded by WP_084583706.1.
- H2O + 4 Fumarylacetoacetate => Acetoacetate + Fumarate + H+ in the cytosol. Fumarylacetoacetase (EC 3.7.1.2), no gene assigned.
- 2-Hydroxyhepta-2-4-dienedioate <=> 2-Oxohept-3-ene-1,7-dioate in the cytosol. 2-hydroxyhepta-2,4-diene-1,7-dioate isomerase, encoded by WP_084582597.1 or WP_084583132.1.

Genes: WP_084580702.1, WP_084580700.1, WP_084582597.1, WP_084583132.1, WP_084583706.1

Subsystem: Tyrosine metabolism